Pathway: Lysine degradation - Vanderwaltozyma polyspora
KEGG pathway vpo00310
Organism: Vanderwaltozyma polyspora (Eukaryotes > Fungi > Ascomycetes > Saccharomycetes)
Genes are placed on KEGG's reference pathway by orthology. The organism may not use every step.
Class: Metabolism > Amino acid metabolism

[Reactions]
- 5-Oxopentanoate <=> Glutarate. 5-Oxopentanoate + NAD+ + H2O <=> Glutarate + NADH + H+ (R02401, EC 1.2.1.20). Catalysed by succinate-semialdehyde dehydrogenase / glutarate-semialdehyde dehydrogenase: Kpol_1045p64.
- Acetoacetyl-CoA => Acetyl-CoA. 2 Acetyl-CoA <=> CoA + Acetoacetyl-CoA (R00238, EC 2.3.1.9). Catalysed by acetyl-CoA C-acetyltransferase: Kpol_1007p15.
- [Dihydrolipoyllysine-residue succinyltransferase] S-glutaryldihydrolipoyllysine => Glutaryl-CoA. Glutaryl-CoA + Enzyme N6-(dihydrolipoyl)lysine <=> CoA + [Dihydrolipoyllysine-residue succinyltransferase] S-glutaryldihydrolipoyllysine (R02571, EC 2.3.1.61). Catalysed by 2-oxoglutarate dehydrogenase E2 component (dihydrolipoamide succinyltransferase): Kpol_344p5.
- Enzyme N6-(dihydrolipoyl)lysine => Enzyme N6-(lipoyl)lysine. Enzyme N6-(dihydrolipoyl)lysine + NAD+ <=> Enzyme N6-(lipoyl)lysine + NADH + H+ (R07618, EC 1.8.1.4). Catalysed by dihydrolipoyl dehydrogenase: Kpol_1011p13.
- L-Lysine => N6-(L-1,3-Dicarboxypropyl)-L-lysine. N6-(L-1,3-Dicarboxypropyl)-L-lysine + NAD+ + H2O <=> L-Lysine + 2-Oxoglutarate + NADH + H+ (R00715, EC 1.5.1.7). Catalysed by saccharopine dehydrogenase (NAD+, L-lysine forming): Kpol_1057p13.
- N6-(L-1,3-Dicarboxypropyl)-L-lysine <=> L-2-Aminoadipate 6-semialdehyde. N6-(L-1,3-Dicarboxypropyl)-L-lysine + NADP+ + H2O <=> L-Glutamate + L-2-Aminoadipate 6-semialdehyde + NADPH + H+ (R02315, EC 1.5.1.10). Catalysed by saccharopine dehydrogenase (NADP+, L-glutamate forming): Kpol_1028p12.
- Protein lysine => Protein N6-methyl-L-lysine. Protein lysine + S-Adenosyl-L-methionine <=> Protein N6-methyl-L-lysine + S-Adenosyl-L-homocysteine (R03875, EC 2.1.1.354, 2.1.1.359, 2.1.1.360, 2.1.1.59). Catalysed by [histone H3]-lysine4 N-trimethyltransferase SETD1: Kpol_1048p18; [histone H3]-lysine79 N-trimethyltransferase: Kpol_1004p44; [cytochrome c]-lysine N-methyltransferase: Kpol_530p1; [histone H3]-lysine36 N-trimethyltransferase: Kpol_2001p35.
- Protein N6-methyl-L-lysine => Protein N6,N6-dimethyl-L-lysine. S-Adenosyl-L-methionine + Protein N6-methyl-L-lysine <=> S-Adenosyl-L-homocysteine + Protein N6,N6-dimethyl-L-lysine (R04866, EC 2.1.1.354, 2.1.1.359, 2.1.1.360, 2.1.1.59). Catalysed by [histone H3]-lysine4 N-trimethyltransferase SETD1: Kpol_1048p18; [histone H3]-lysine79 N-trimethyltransferase: Kpol_1004p44; [cytochrome c]-lysine N-methyltransferase: Kpol_530p1; [histone H3]-lysine36 N-trimethyltransferase: Kpol_2001p35.
- Protein N6,N6-dimethyl-L-lysine => Protein N6,N6,N6-trimethyl-L-lysine. S-Adenosyl-L-methionine + Protein N6,N6-dimethyl-L-lysine <=> S-Adenosyl-L-homocysteine + Protein N6,N6,N6-trimethyl-L-lysine (R04867, EC 2.1.1.354, 2.1.1.359, 2.1.1.360, 2.1.1.59). Catalysed by [histone H3]-lysine4 N-trimethyltransferase SETD1: Kpol_1048p18; [histone H3]-lysine79 N-trimethyltransferase: Kpol_1004p44; [cytochrome c]-lysine N-methyltransferase: Kpol_530p1; [histone H3]-lysine36 N-trimethyltransferase: Kpol_2001p35.
- 4-Trimethylammoniobutanal => 4-Trimethylammoniobutanoate. 4-Trimethylammoniobutanal + NAD+ + H2O <=> 4-Trimethylammoniobutanoate + NADH + H+ (R03283, EC 1.2.1.3). Catalysed by aldehyde dehydrogenase (NAD+): Kpol_297p11, Kpol_534p18, Kpol_538p48.
